Organism: Sorghum bicolor
Source: MapMan bin assignment (PLAZA 5.0)

Component SGF11 (1):
LOC8083748

Component UBP22 (1):
LOC8079571

Component SUS1/ENY2 (1):
- LOC8079794 (transcription and mRNA export factor SUS1)

MapMan bin: RNA biosynthesis > RNA polymerase II-dependent transcription > transcription co-activation > SAGA complex > DUB histone deubiquitinating module
Identifier: 15.3.4.3.2
Parent bin: RNA biosynthesis > RNA polymerase II-dependent transcription > transcription co-activation > SAGA complex
Child terms with annotated genes: RNA biosynthesis > RNA polymerase II-dependent transcription > transcription co-activation > SAGA complex > DUB histone deubiquitinating module > component SGF11 (1); RNA biosynthesis > RNA polymerase II-dependent transcription > transcription co-activation > SAGA complex > DUB histone deubiquitinating module > component UBP22 (1); RNA biosynthesis > RNA polymerase II-dependent transcription > transcription co-activation > SAGA complex > DUB histone deubiquitinating module > component SUS1/ENY2 (1)
